Organism: Pauljensenia hongkongensis. Proteins placed by automatic annotation (unreviewed entries).

Other members. Genes: BH719_07320 (A0A1D8B3F8)

Pathway: L-methionine biosynthesis via salvage pathway (amino-acid biosynthesis) in Pauljensenia hongkongensis.
